IMP biosynthesis via salvage pathway in Oceanipulchritudo coccoides

Class: Purine metabolism. Proteins placed by automatic annotation (unreviewed entries).

Sub-pathway: IMP from hypoxanthine
Step 1 of 1: hypoxanthine phosphoribosyltransferase (EC 2.4.2.8). Genes: hpt (G0Q06_03570, A0A6B2LYN9)
  GMP + diphosphate = guanine + 5-phospho-alpha-D-ribose 1-diphosphate [RHEA:25424]
  IMP + diphosphate = hypoxanthine + 5-phospho-alpha-D-ribose 1-diphosphate [RHEA:17973]
